Organism: Microbispora cellulosiformans. Proteins placed by automatic annotation (unreviewed entries).

Sub-pathway: carbamoyl phosphate from L-arginine
Step 1 of 2: arginine deiminase (EC 3.5.3.6). Genes: arcA (F5972_09430, A0A5J5K5H4)
  L-arginine + H2O = L-citrulline + NH4(+) [RHEA:19597]

Pathway: L-arginine degradation via ADI pathway (amino-acid degradation) in Microbispora cellulosiformans.
